Glycolysis in Thermoanaerobacter wiegelii Rt8.B1

Class: Carbohydrate degradation. Proteins placed by automatic annotation (unreviewed entries).

Sub-pathway: D-glyceraldehyde 3-phosphate and glycerone phosphate from D-glucose
Step 2 of 4: glucose-6-phosphate isomerase (EC 5.3.1.9). Genes: Thewi_2128 (G2MTU5), Thewi_2129 (G2MTU6), pgi (Thewi_1768, G2MWP9)
  alpha-D-glucose 6-phosphate = beta-D-fructose 6-phosphate [RHEA:11816]
Step 3 of 4: diphosphate--fructose-6-phosphate 1-phosphotransferase (EC 2.7.1.90). Genes: pfp (Thewi_2059, G2MTG8)
  beta-D-fructose 6-phosphate + diphosphate = beta-D-fructose 1,6-bisphosphate + phosphate + H(+) [RHEA:13613]
Step 3 of 4: 6-phosphofructokinase (EC 2.7.1.11). Genes: pfkA (Thewi_1787, G2MWR6)
  beta-D-fructose 6-phosphate + ATP = beta-D-fructose 1,6-bisphosphate + ADP + H(+) [RHEA:16109]

Sub-pathway: D-glyceraldehyde 3-phosphate from glycerone phosphate
Step 1 of 1: triose-phosphate isomerase (EC 5.3.1.1). Genes: tpiA (Thewi_1687, G2MVF9)
  D-glyceraldehyde 3-phosphate = dihydroxyacetone phosphate [RHEA:18585]

Sub-pathway: pyruvate from D-glyceraldehyde 3-phosphate
Step 2 of 5: phosphoglycerate kinase (EC 2.7.2.3). Genes: pgk (Thewi_1688, G2MVG0)
  (2R)-3-phosphoglycerate + ATP = (2R)-3-phospho-glyceroyl phosphate + ADP [RHEA:14801]
Step 3 of 5: phosphoglycerate mutase (2,3-diphosphoglycerate-dependent) (EC 5.4.2.11); phosphoglycerate mutase (2,3-diphosphoglycerate-independent) (EC 5.4.2.12). Genes: gpmA (Thewi_2490, G2MTZ1), gpmI (Thewi_1686, G2MVF8)
  (2R)-2-phosphoglycerate = (2R)-3-phosphoglycerate [RHEA:15901]
Step 4 of 5: phosphopyruvate hydratase (EC 4.2.1.11). Genes: eno (Thewi_1685, G2MVF7)
  (2R)-2-phosphoglycerate = phosphoenolpyruvate + H2O [RHEA:10164]
Step 5 of 5: pyruvate kinase (EC 2.7.1.40). Genes: Thewi_1786 (G2MWR5)
  pyruvate + ATP = phosphoenolpyruvate + ADP + H(+) [RHEA:18157]

Not placed at a step:
Other members. Genes: Thewi_0306 (G2MSN0)
